Sphingolipid metabolism - Vicugna pacos (alpaca)
KEGG pathway vpc00600
Organism: Vicugna pacos (alpaca) (Eukaryotes > Animals > Mammals > Artiodactyla)
Projected from a reference pathway through KEGG orthologs, so not all of it need apply to this organism.
Class: Metabolism > Lipid metabolism

Sphingosine biosynthesis (module M00099, complete in this genome)
Step 1: Palmitoyl-CoA => 3-Dehydrosphinganine. Palmitoyl-CoA + L-Serine <=> 3-Dehydrosphinganine + CoA + CO2 (R01281, EC 2.3.1.50). Catalysed by serine palmitoyltransferase: SPTLC2 (102526885), 102527056, SPTLC1 (102530183), 102535474, 102535721.
Step 2: 3-Dehydrosphinganine => Sphinganine. Sphinganine + NADP+ <=> 3-Dehydrosphinganine + NADPH + H+ (R02978, EC 1.1.1.102). Catalysed by 3-dehydrosphinganine reductase: KDSR (102543222).
Step 3: Sphinganine => Dihydroceramide. Acyl-CoA + Sphinganine <=> CoA + Dihydroceramide (R06517, EC 2.3.1.291, 2.3.1.297, 2.3.1.298, 2.3.1.299). Catalysed by sphingoid base N-stearoyltransferase: CERS1 (102531422); sphingoid base N-palmitoyltransferase: CERS6 (102527280), CERS5 (102542785); very-long-chain ceramide synthase: CERS4 (102540969), CERS2 (102545684); very-long-chain ceramide synthase / ultra-long-chain ceramide synthase: CERS3 (102533284).
Step 4: Dihydroceramide => N-Acylsphingosine. Dihydroceramide + 2 Ferrocytochrome b5 + Oxygen + 2 H+ <=> N-Acylsphingosine + 2 Ferricytochrome b5 + 2 H2O (R06519, EC 1.14.19.17). Catalysed by sphingolipid 4-desaturase/C4-monooxygenase: DEGS2 (102525949), DEGS1 (102546011).
Step 5: N-Acylsphingosine => Sphingosine. N-Acylsphingosine + H2O <=> Fatty acid + Sphingosine (R01494, EC 3.5.1.23). Catalysed by alkaline ceramidase: ACER1 (102526887), ACER2 (102541390); acid ceramidase: ASAH1 (102527346); neutral ceramidase: ASAH2 (102539496).

Lactosylceramide biosynthesis (module M00066, complete in this genome)
Step 1: N-Acylsphingosine => Glucosylceramide. UDP-glucose + N-Acylsphingosine <=> UDP + Glucosylceramide (R01497, EC 2.4.1.80). Catalysed by ceramide glucosyltransferase: UGCG (102538453).
Step 2: Glucosylceramide => Lactosylceramide. Glucosylceramide + UDP-alpha-D-galactose <=> Lactosylceramide + UDP (R03354, EC 2.4.1.274). Catalysed by beta-1,4-galactosyltransferase 6: B4GALT6 (102529234); beta-1,4-galactosyltransferase 5: B4GALT5 (102541730).

Sphingosine degradation (module M00100, complete in this genome)
Step 1: Sphingosine => Sphingosine 1-phosphate. Sphingosine + ATP <=> Sphingosine 1-phosphate + ADP (R01926, EC 2.7.1.91). Catalysed by sphingosine kinase: SPHK2 (102525050), SPHK1 (102533298).
Step 2: Sphingosine 1-phosphate => Ethanolamine phosphate. Sphingosine 1-phosphate <=> Ethanolamine phosphate + Hexadecenal (R06516, EC 4.1.2.27). Catalysed by sphinganine-1-phosphate aldolase: SGPL1 (102535443).

Sulfoglycolipids biosynthesis, ceramide/1-alkyl-2-acylglycerol => sulfatide/seminolipid (module M00067, complete in this genome)
Step 1: N-Acylsphingosine => Galactosylceramide. UDP-alpha-D-galactose + N-Acylsphingosine <=> UDP + Galactosylceramide (R01500, EC 2.4.1.47). Catalysed by ceramide galactosyltransferase: UGT8 (102525011).
Step 2: Galactosylceramide => Sulfatide. 3'-Phosphoadenylyl sulfate + Galactosylceramide <=> Adenosine 3',5'-bisphosphate + Sulfatide (R04017, EC 2.8.2.11). Catalysed by galactosylceramide sulfotransferase: GAL3ST1 (102535976).
Step 3: New starting compound: 1-Alkyl-2-acylglycerol => Galactosyl-1-alkyl-2-acylglycerol. 1-Alkyl-2-acylglycerol + UDP-alpha-D-galactose <=> Galactosyl-1-alkyl-2-acylglycerol + UDP (R10804, EC 2.4.1.47). Catalysed by ceramide galactosyltransferase: UGT8.
Step 4: Galactosyl-1-alkyl-2-acylglycerol => Seminolipid. 3'-Phosphoadenylyl sulfate + Galactosyl-1-alkyl-2-acylglycerol <=> Adenosine 3',5'-bisphosphate + Seminolipid (R10805, EC 2.8.2.11). Catalysed by galactosylceramide sulfotransferase: GAL3ST1.

Further reactions
- Dihydroceramide => Sphinganine. Dihydroceramide + H2O <=> Fatty acid + Sphinganine (R06518, EC 3.5.1.23). Catalysed by dihydroceramidase: ACER3 (102542262); acid ceramidase: ASAH1; neutral ceramidase: ASAH2.
- Sphinganine => Sphinganine 1-phosphate. ATP + Sphinganine <=> ADP + Sphinganine 1-phosphate (R02976, EC 2.7.1.91). Catalysed by sphingosine kinase: SPHK2, SPHK1.
- Sphinganine 1-phosphate => Ethanolamine phosphate. Sphinganine 1-phosphate <=> Ethanolamine phosphate + Hexadecanal (R02464, EC 4.1.2.27). Catalysed by sphinganine-1-phosphate aldolase: SGPL1.
- Sphinganine 1-phosphate => Sphinganine. Sphinganine 1-phosphate + H2O <=> Sphinganine + Orthophosphate (R06520, EC 3.1.3.4). Catalysed by phospholipid phosphatase: PLPP2 (102526888), PLPP1 (102538599), PLPP3 (102539458); sphingosine-1-phosphate phosphatase 1: SGPP1 (102535101); sphingosine-1-phosphate phosphotase 2: SGPP2 (102543563).
- Phytoceramide => Phytosphingosine. Phytoceramide + H2O <=> Fatty acid + Phytosphingosine (R06528, EC 3.5.1.23). Catalysed by acid ceramidase: ASAH1; neutral ceramidase: ASAH2.
- N-Acylsphingosine => Ceramide 1-phosphate. ATP + N-Acylsphingosine <=> ADP + Ceramide 1-phosphate (R01495, EC 2.7.1.138). Catalysed by ceramide kinase: CERK (102534863).
- Ceramide 1-phosphate => N-Acylsphingosine. Ceramide 1-phosphate + H2O <=> N-Acylsphingosine + Orthophosphate (R06522, EC 3.1.3.4). Catalysed by phospholipid phosphatase: PLPP2, PLPP1, PLPP3; sphingosine-1-phosphate phosphatase 1: SGPP1; sphingosine-1-phosphate phosphotase 2: SGPP2.
- Galactosylceramide => N-Acylsphingosine. Galactosylceramide + H2O <=> D-Galactose + N-Acylsphingosine (R03617, EC 3.2.1.46). Catalysed by galactosylceramidase: GALC (102528269).
- Sphingomyelin => N-Acylsphingosine. Sphingomyelin + H2O <=> N-Acylsphingosine + Choline phosphate (R02541, EC 3.1.4.12). Catalysed by sphingomyelin phosphodiesterase: SMPD1 (102537379); sphingomyelin phosphodiesterase 2: SMPD2 (102532928); sphingomyelin phosphodiesterase 3: SMPD3 (102538744); sphingomyelin phosphodiesterase 4: SMPD4 (102531281); ectonucleotide pyrophosphatase/phosphodiesterase family member 7: 102524934, ENPP7 (102537770).
- N-Acylsphingosine <=> Sphingomyelin. N-Acylsphingosine + Phosphatidylcholine <=> Sphingomyelin + 1,2-Diacyl-sn-glycerol (R08969, EC 2.7.8.27). Catalysed by sphingomyelin synthase / ceramide phosphoethanolamine synthase / phosphatidylethanolamine phospholipase C: SGMS1 (102529758), SGMS2 (102542154).
- N-Acylsphingosine => Ceramide phosphoethanolamine. Phosphatidylethanolamine + N-Acylsphingosine <=> Ceramide phosphoethanolamine + 1,2-Diacyl-sn-glycerol (R13541, EC 2.7.8.48). Catalysed by sphingomyelin synthase / ceramide phosphoethanolamine synthase / phosphatidylethanolamine phospholipase C: SGMS1, SGMS2; ceramide phosphoethanolamine synthase / phosphatidylethanolamine phospholipase C: SAMD8 (102539923).
- Digalactosylceramide => Galactosylceramide. Digalactosylceramide + H2O <=> Galactosylceramide + D-Galactose (R04019, EC 3.2.1.22). Catalysed by alpha-galactosidase: GLA (102534614).
- Sulfatide => Galactosylceramide. Sulfatide + H2O <=> Galactosylceramide + Sulfate (R04856, EC 3.1.6.8). Catalysed by arylsulfatase A: ARSA (102543326).
- Digalactosylceramide => Digalactosylceramide sulfate. 3'-Phosphoadenylyl sulfate + Digalactosylceramide <=> Adenosine 3',5'-bisphosphate + Digalactosylceramide sulfate (R05105, EC 2.8.2.11). Catalysed by galactosylceramide sulfotransferase: GAL3ST1.
- Sphingosine => N-Acylsphingosine. Acyl-CoA + Sphingosine <=> CoA + N-Acylsphingosine (R01496, EC 2.3.1.291, 2.3.1.297, 2.3.1.298, 2.3.1.299). Catalysed by sphingoid base N-stearoyltransferase: CERS1; sphingoid base N-palmitoyltransferase: CERS6, CERS5; very-long-chain ceramide synthase: CERS4, CERS2; very-long-chain ceramide synthase / ultra-long-chain ceramide synthase: CERS3.
- Sphingosine => Psychosine. UDP-alpha-D-galactose + Sphingosine <=> UDP + Psychosine (R01928, EC 2.4.1.47). Catalysed by ceramide galactosyltransferase: UGT8.
- Psychosine => Sphingosine. Psychosine + H2O <=> D-Galactose + Sphingosine (R13179, EC 3.2.1.46). Catalysed by galactosylceramidase: GALC.
- Glucosylceramide => N-Acylsphingosine. Glucosylceramide + H2O <=> D-Glucose + N-Acylsphingosine (R01498, EC 3.2.1.45). Catalysed by glucosylceramidase: GBA1 (102544022); non-lysosomal glucosylceramidase: GBA2 (102542120).
- Lactosylceramide => Glucosylceramide. Lactosylceramide + H2O <=> Glucosylceramide + D-Galactose (R03355, EC 3.2.1.23). Catalysed by beta-galactosidase: GLB1 (102543442).
- Lactosylceramide => Lactosylceramide sulfate. 3'-Phosphoadenylyl sulfate + Lactosylceramide <=> Adenosine 3',5'-bisphosphate + Lactosylceramide sulfate (R12960, EC 2.8.2.11). Catalysed by galactosylceramide sulfotransferase: GAL3ST1.
- Lactosylceramide sulfate => Lactosylceramide. Lactosylceramide sulfate + H2O <=> Lactosylceramide + Sulfate (R12961, EC 3.1.6.8). Catalysed by arylsulfatase A: ARSA.
- Lactosylceramide sulfate => Gangliotriaosylceramide-II3 sulfate. UDP-N-acetyl-D-galactosamine + Lactosylceramide sulfate <=> UDP + Gangliotriaosylceramide-II3 sulfate (R12962, EC 2.4.1.92). Catalysed by (N-Acetylneuraminyl)-galactosylglucosylceramide N-acetylgalactosaminyltransferase: B4GALNT1 (102530081).
- Gangliotriaosylceramide-II3 sulfate => Lactosylceramide sulfate. Gangliotriaosylceramide-II3 sulfate + H2O <=> Lactosylceramide sulfate + N-Acetyl-D-galactosamine (R12963, EC 3.2.1.52). Catalysed by hexosaminidase: HEXA (102529795), HEXB (102540175).
- Sphingosine 1-phosphate => Sphingosine. Sphingosine 1-phosphate + H2O <=> Sphingosine + Orthophosphate (R06521, EC 3.1.3.4). Catalysed by phospholipid phosphatase: PLPP2, PLPP1, PLPP3; sphingosine-1-phosphate phosphatase 1: SGPP1; sphingosine-1-phosphate phosphotase 2: SGPP2.
- GM4 => Galactosylceramide. Galactosylceramide + N-Acetylneuraminate <=> GM4 + H2O (R04018, EC 3.2.1.18). Catalysed by sialidase-1: NEU1 (102527171); sialidase-2/3/4: NEU3 (102537971), NEU4 (102544152), NEU2 (102545731).
- Globoside => alpha-D-Galactosyl-(1->4)-beta-D-galactosyl-(1->4)-beta-D-glucosyl-(1<->1)-ceramide. alpha-D-Galactosyl-(1->4)-beta-D-galactosyl-(1->4)-beta-D-glucosyl-(1<->1)-ceramide + N-Acetyl-D-galactosamine <=> Globoside + H2O (R04184, EC 3.2.1.52). Catalysed by hexosaminidase: HEXA, HEXB.
- alpha-D-Galactosyl-(1->4)-beta-D-galactosyl-(1->4)-beta-D-glucosyl-(1<->1)-ceramide => Lactosylceramide. alpha-D-Galactosyl-(1->4)-beta-D-galactosyl-(1->4)-beta-D-glucosyl-(1<->1)-ceramide + H2O <=> D-Galactose + Lactosylceramide (R03618, EC 3.2.1.22). Catalysed by alpha-galactosidase: GLA.
- D-Galactosyl-N-acetyl-D-galactosaminyl-(N-acetylneuraminyl)-D-galactosyl-D-glucosylceramide => N-Acetyl-D-galactosaminyl-(N-acetylneuraminyl)-D-galactosyl-D-glucosylceramide. D-Galactosyl-N-acetyl-D-galactosaminyl-(N-acetylneuraminyl)-D-galactosyl-D-glucosylceramide + H2O <=> N-Acetyl-D-galactosaminyl-(N-acetylneuraminyl)-D-galactosyl-D-glucosylceramide + D-Galactose (R04633, EC 3.2.1.23). Catalysed by beta-galactosidase: GLB1.
- N-Acetyl-D-galactosaminyl-(N-acetylneuraminyl)-D-galactosyl-D-glucosylceramide => GM3. N-Acetyl-D-galactosaminyl-(N-acetylneuraminyl)-D-galactosyl-D-glucosylceramide + H2O <=> GM3 + N-Acetyl-D-galactosamine (R04586, EC 3.2.1.52). Catalysed by hexosaminidase: HEXA, HEXB.
- GM3 => Lactosylceramide. Lactosylceramide + N-Acetylneuraminate <=> GM3 + H2O (R03491, EC 3.2.1.18). Catalysed by sialidase-1: NEU1; sialidase-2/3/4: NEU3, NEU4, NEU2.
- GA1 => GA2. GA1 + H2O <=> GA2 + D-Galactose (R05112, EC 3.2.1.23). Catalysed by beta-galactosidase: GLB1.
- GA2 => Lactosylceramide. GA2 + H2O <=> Lactosylceramide + N-Acetyl-D-galactosamine (R03492, EC 3.2.1.52). Catalysed by hexosaminidase: HEXA, HEXB.
- D-Glucosylsphingosine => Sphingosine. D-Glucosylsphingosine + H2O <=> D-Glucose + Sphingosine (R13178, EC 3.2.1.45). Catalysed by glucosylceramidase: GBA1; non-lysosomal glucosylceramidase: GBA2.

Other genes on the map
- PSAP (102533945): prosaposin isoform X1 [K12382]
- PSAPL1 (102535859): proactivator polypeptide-like 1 [K12382]
- GM2A (102540962): ganglioside GM2 activator [K12383]

Modules complete in this genome
- Lactosylceramide biosynthesis (M00066)
- Sphingosine biosynthesis (M00099)
- Sphingosine degradation (M00100)
- Sulfoglycolipids biosynthesis, ceramide/1-alkyl-2-acylglycerol => sulfatide/seminolipid (M00067)
- Ceramide biosynthesis (M00094)
